One subsystem of EMBL GEMs Pelagibaca abyssi JLT2014, a genome-scale metabolic model of Pelagibaca abyssi JLT2014: 120 reactions and 91 genes.
The model file names no subsystems; reactions are grouped by the subsystem or pathway that their identifiers have in BiGG, VMH, KEGG or MetaCyc, so a group may be only a fragment of its pathway.

1. 1,2 diacylglycerol transport via flipping (periplasm to cytoplasm, n-C14:1)
   1,2-Diacyl-sn-glycerol (ditetradec-7-enoyl, n-C14:1) [periplasm] => 1,2-Diacyl-sn-glycerol (ditetradec-7-enoyl, n-C14:1) [cytosol]

2. 2-Acyl-sn-glycero-3-phosphoethanolamine (n-C18:0) transporter via facilitated diffusion (periplasm)
   2-Acyl-sn-glycero-3-phosphoethanolamine (n-C18:0) [periplasm] => 2-Acyl-sn-glycero-3-phosphoethanolamine (n-C18:0) [cytosol]

3. 2DHGLCNkt tpp
   H+ [periplasm] + 2-Dehydro-D-gluconate [periplasm] => H+ [cytosol] + 2-Dehydro-D-gluconate [cytosol]

4. 3,4DHBZ1t LPAREN pp RPAREN
   H+ [periplasm] + 3,4-Dihydroxybenzoate [periplasm] <=> H+ [cytosol] + 3,4-Dihydroxybenzoate [cytosol]
   Genes: WP_076703807.1

5. H+/Isovalerate symport (periplasm)
   H+ [periplasm] + 3-Methylbutanoic acid [periplasm] => H+ [cytosol] + 3-Methylbutanoic acid [cytosol]
   Genes: WP_076703090.1

6. Na+/Isovalerate symport (periplasm)
   Sodium [periplasm] + 3-Methylbutanoic acid [periplasm] => Sodium [cytosol] + 3-Methylbutanoic acid [cytosol]
   Genes: WP_076703090.1

7. 4 hydroxyphenylacetate transport in via proton symport periplasm
   H+ [periplasm] + 4-Hydroxyphenylacetate [periplasm] => H+ [cytosol] + 4-Hydroxyphenylacetate [cytosol]
   Genes: WP_076694852.1 or WP_076706048.1

8. Acetate reversible transport via proton symport (periplasm)
   Acetate [periplasm] + H+ [periplasm] <=> Acetate [cytosol] + H+ [cytosol]
   Genes: WP_076703090.1

9. Na+/Acetate symport (periplasm)
   Acetate [periplasm] + Sodium [periplasm] <=> Acetate [cytosol] + Sodium [cytosol]
   Genes: WP_076703090.1

10. Adenosine transport in via proton symport (periplasm)
   Adenosine [periplasm] + H+ [periplasm] <=> Adenosine [cytosol] + H+ [cytosol]

11. D-alanyl-D-alanine (DalaDala) transport via ABC system (periplasm)
   ATP [cytosol] + H2O [cytosol] + D-Alanyl-D-alanine [periplasm] => ADP [cytosol] + D-Alanyl-D-alanine [cytosol] + H+ [cytosol] + Phosphate [cytosol]
   Genes: (WP_076693970.1 and WP_076694201.1 and WP_076696035.1 and WP_076698779.1 and WP_076705713.1) or (WP_076693970.1 and WP_076694201.1 and WP_076698770.1 and WP_076698779.1 and WP_076705713.1) or (WP_076693972.1 and WP_076694664.1 and WP_076694670.1 and WP_076694673.1 and WP_076699785.1) or (WP_076694201.1 and WP_076696035.1 and WP_076698773.1 and WP_076698779.1 and WP_076705713.1) or (WP_076694386.1 and WP_076694664.1 and WP_076694673.1 and WP_076694679.1 and WP_083716703.1) or (WP_076694664.1 and WP_076694670.1 and WP_076694673.1 and WP_076694679.1 and WP_076699785.1) or (WP_076694664.1 and WP_076694670.1 and WP_076694673.1 and WP_076699785.1 and WP_076703012.1)

12. Aerobactin transport via ABC system (periplasm)
   ATP [cytosol] + H2O [cytosol] + Aerobactin [periplasm] => ADP [cytosol] + Aerobactin [cytosol] + H+ [cytosol] + Phosphate [cytosol]

13. Arsenite transporter via sodium antiport (periplasm)
   Arsenite [cytosol] + Sodium [periplasm] => Sodium [cytosol] + Arsenite [periplasm]
   Genes: WP_076705954.1

14. L-aspartate transport via ABC system (periplasm), EC 3.6.3.21
   ATP [cytosol] + H2O [cytosol] + L-Aspartate [periplasm] => ADP [cytosol] + L-Aspartate [cytosol] + H+ [cytosol] + Phosphate [cytosol]
   Genes: WP_076696710.1 and WP_076696712.1 and WP_076696714.1 and WP_076696716.1

15. Butanol transport via proton symport (periplasm)
   H+ [periplasm] + Butanol [periplasm] <=> H+ [cytosol] + Butanol [cytosol]

16. Butanesulfonate transport via ABC system (periplasm)
   ATP [cytosol] + H2O [cytosol] + Butanesulfonate [periplasm] => ADP [cytosol] + Butanesulfonate [cytosol] + H+ [cytosol] + Phosphate [cytosol]
   Genes: WP_076699704.1 and WP_076702235.1 and WP_076705926.1

17. Butyrate transport via proton symport, reversible (periplasm)
   Butyrate (n-C4:0) [periplasm] + H+ [periplasm] <=> Butyrate (n-C4:0) [cytosol] + H+ [cytosol]
   Genes: WP_076703090.1

18. Butyrate transport via sodium symport (periplasm)
   Butyrate (n-C4:0) [periplasm] + Sodium [periplasm] => Butyrate (n-C4:0) [cytosol] + Sodium [cytosol]
   Genes: WP_076703090.1

19. Calcium transport via ABC system (periplasm), EC 3.6.3.8
   ATP [cytosol] + H2O [cytosol] + Calcium [periplasm] => ADP [cytosol] + Calcium [cytosol] + H+ [cytosol] + Phosphate [cytosol]
   Genes: WP_076698335.1

20. L-Cysteinylglycine (Cys-Gly) transport via ABC system (periplasm)
   ATP [cytosol] + H2O [cytosol] + Cys-Gly [periplasm] => ADP [cytosol] + Cys-Gly [cytosol] + H+ [cytosol] + Phosphate [cytosol]
   Genes: (WP_076693972.1 and WP_076694664.1 and WP_076694670.1 and WP_076694673.1 and WP_076699785.1) or (WP_076694386.1 and WP_076694664.1 and WP_076694673.1 and WP_076694679.1 and WP_083716703.1) or (WP_076694664.1 and WP_076694670.1 and WP_076694673.1 and WP_076694679.1 and WP_076699785.1) or (WP_076694664.1 and WP_076694670.1 and WP_076694673.1 and WP_076699785.1 and WP_076703012.1)

21. CO2 transporter via diffusion (periplasm)
   CO2 [periplasm] <=> CO2 [cytosol]
   Genes: none (spontaneous)

22. Cytidine transport in via proton symport (periplasm)
   Cytidine [periplasm] + H+ [periplasm] <=> Cytidine [cytosol] + H+ [cytosol]

23. D-alanine transport in via proton symport (periplasm)
   D-Alanine [periplasm] + H+ [periplasm] => D-Alanine [cytosol] + H+ [cytosol]

24. D-arabinose transport via proton antiport (periplasm)
   H+ [periplasm] + D Arabinose [cytosol] => H+ [cytosol] + D Arabinose [periplasm]
   Genes: WP_076699660.1 or WP_076705666.1

25. 1-deoxy-d-xyluose transport
   H+ [periplasm] + 1-deoxy-D-xylulose [periplasm] => 1-deoxy-D-xylulose [cytosol] + H+ [cytosol]

26. Ethanesulfonate transport via ABC system (periplasm)
   ATP [cytosol] + H2O [cytosol] + Ethanesulfonate [periplasm] => ADP [cytosol] + Ethanesulfonate [cytosol] + H+ [cytosol] + Phosphate [cytosol]
   Genes: WP_076699704.1 and WP_076702235.1 and WP_076705926.1

27. Ethanol reversible transport via diffusion (periplasm)
   Ethanol [periplasm] <=> Ethanol [cytosol]
   Genes: none (spontaneous)

28. Fatty-acid--CoA ligase (isobutanoate transport via vectoral Co-A coupling)
   ATP [cytosol] + CoA [cytosol] + H+ [periplasm] + Isobutyrate [periplasm] => AMP [cytosol] + H+ [cytosol] + Diphosphate [cytosol] + Isobutyryl-CoA [cytosol]

29. Enterochelin transport2 via ABC system periplasm
   ATP [cytosol] + Enterochelin [cytosol] + H2O [cytosol] => ADP [cytosol] + H+ [cytosol] + Phosphate [cytosol] + Enterochelin [periplasm]
   Genes: WP_076700188.1 or WP_076706009.1

30. Formamide transport
   Formamide [cytosol] <=> Formamide [periplasm]

31. Sn-glycerol-3-phosphocholine transport via ABC system (periplasm)
   ATP [cytosol] + H2O [cytosol] + Sn-Glycero-3-phosphocholine [periplasm] => ADP [cytosol] + Sn-Glycero-3-phosphocholine [cytosol] + H+ [cytosol] + Phosphate [cytosol]
   Genes: WP_076702392.1 and WP_076702395.1 and WP_076702399.1 and WP_076706032.1

32. Sn-glycerol-3-phosphoethanolamine transport via ABC system (periplasm)
   ATP [cytosol] + H2O [cytosol] + Sn-Glycero-3-phosphoethanolamine [periplasm] => ADP [cytosol] + Sn-Glycero-3-phosphoethanolamine [cytosol] + H+ [cytosol] + Phosphate [cytosol]
   Genes: WP_076702392.1 and WP_076702395.1 and WP_076702399.1 and WP_076706032.1

33. Sn-glycerol-3-phosphoglycerol transport via ABC system (periplasm)
   ATP [cytosol] + H2O [cytosol] + Glycerophosphoglycerol [periplasm] => ADP [cytosol] + Glycerophosphoglycerol [cytosol] + H+ [cytosol] + Phosphate [cytosol]
   Genes: WP_076702392.1 and WP_076702395.1 and WP_076702399.1 and WP_076706032.1

34. D-galacturonate transport via proton symport, reversible (periplasm)
   D-Galacturonate [periplasm] + H+ [periplasm] <=> D-Galacturonate [cytosol] + H+ [cytosol]
   Genes: WP_076698037.1

35. D-glucuronate transport via proton symport, reversible (periplasm)
   D-Glucuronate [periplasm] + H+ [periplasm] <=> D-Glucuronate [cytosol] + H+ [cytosol]
   Genes: WP_076698037.1

36. L-glutamate transport via ABC system (periplasm), EC 3.6.3.21
   ATP [cytosol] + H2O [cytosol] + L-Glutamate [periplasm] => ADP [cytosol] + L-Glutamate [cytosol] + H+ [cytosol] + Phosphate [cytosol]
   Genes: WP_076696710.1 and WP_076696712.1 and WP_076696714.1 and WP_076696716.1

37. Glycine betaine transport via ABC system (periplasm)
   ATP [cytosol] + H2O [cytosol] + Glycine betaine [periplasm] => ADP [cytosol] + Glycine betaine [cytosol] + H+ [cytosol] + Phosphate [cytosol]
   Genes: WP_076696927.1 and WP_076696931.1 and WP_076696939.1

38. Sn-Glycerol 2-phosphate transport via ABC system (periplasm)
   ATP [cytosol] + H2O [cytosol] + Glycerol 2-phosphate [periplasm] => ADP [cytosol] + Glycerol 2-phosphate [cytosol] + H+ [cytosol] + Phosphate [cytosol]
   Genes: WP_076702392.1 and WP_076702395.1 and WP_076702399.1 and WP_076706032.1

39. Sn-Glycerol 3-phosphate transport via ABC system (periplasm), EC 3.6.3.20
   ATP [cytosol] + H2O [cytosol] + Glycerol 3-phosphate [periplasm] => ADP [cytosol] + Glycerol 3-phosphate [cytosol] + H+ [cytosol] + Phosphate [cytosol]
   Genes: WP_076702392.1 and WP_076702395.1 and WP_076702399.1 and WP_076706032.1

40. Glycerol transport via channel (periplasm)
   Glycerol [cytosol] <=> Glycerol [periplasm]
   Genes: none (spontaneous)

41. Guanosine transport in via proton symport (periplasm)
   Guanosine [periplasm] + H+ [periplasm] => Guanosine [cytosol] + H+ [cytosol]

42. H2O transport via diffusion (periplasm)
   H2O [periplasm] <=> H2O [cytosol]
   Genes: none (spontaneous)

43. Hydrogen transport diffusion (periplasm)
   H2 [periplasm] <=> H2 [cytosol]
   Genes: none (spontaneous)

44. Hexanoate transport via proton symport, reversible (periplasm)
   H+ [periplasm] + Hexanoate (n-C6:0) [periplasm] <=> H+ [cytosol] + Hexanoate (n-C6:0) [cytosol]

45. L-histidine transport via ABC system (periplasm), EC 3.6.3.21
   ATP [cytosol] + H2O [cytosol] + L-Histidine [periplasm] => ADP [cytosol] + H+ [cytosol] + L-Histidine [cytosol] + Phosphate [cytosol]
   Genes: (WP_076696710.1 and WP_076696712.1 and WP_076696714.1 and WP_076696716.1) or (WP_076704549.1 and WP_076704551.1 and WP_076704565.1 and WP_076704569.1 and WP_076704571.1)

46. L-isoleucine transport via ABC system (periplasm)
   ATP [cytosol] + H2O [cytosol] + L-Isoleucine [periplasm] => ADP [cytosol] + H+ [cytosol] + L-Isoleucine [cytosol] + Phosphate [cytosol]
   Genes: (WP_076696710.1 and WP_076696712.1 and WP_076696714.1 and WP_076696716.1) or (WP_076694735.1 and WP_076694737.1 and WP_076694739.1 and WP_076697415.1 and WP_076706359.1)

47. Isethionate transport via ABC system (periplasm)
   ATP [cytosol] + H2O [cytosol] + Isethionic acid [periplasm] => ADP [cytosol] + H+ [cytosol] + Isethionic acid [cytosol] + Phosphate [cytosol]
   Genes: WP_076699704.1 and WP_076702235.1 and WP_076705926.1

48. KDO(2)-lipid IV A transport via ABC system (periplasm)
   ATP [cytosol] + H2O [cytosol] + KDO(2)-lipid IV(A) [cytosol] => ADP [cytosol] + H+ [cytosol] + Phosphate [cytosol] + KDO(2)-lipid IV(A) [periplasm]
   Genes: WP_076699754.1 or WP_076702791.1

49. L-leucine transport via ABC system (periplasm)
   ATP [cytosol] + H2O [cytosol] + L-Leucine [periplasm] => ADP [cytosol] + H+ [cytosol] + L-Leucine [cytosol] + Phosphate [cytosol]
   Genes: (WP_076696710.1 and WP_076696712.1 and WP_076696714.1 and WP_076696716.1) or (WP_076694735.1 and WP_076694737.1 and WP_076694739.1 and WP_076697415.1 and WP_076706359.1) or (WP_076704549.1 and WP_076704551.1 and WP_076704565.1 and WP_076704569.1 and WP_076704571.1)

50. L-lysine transport out via proton antiport (cytoplasm to periplasm)
   L-Lysine [cytosol] + H+ [periplasm] => H+ [cytosol] + L-Lysine [periplasm]
   Genes: WP_076700611.1 or WP_076702903.1

51. Methanol reversible transport via diffusion (periplasm)
   Methanol [periplasm] <=> Methanol [cytosol]
   Genes: none (spontaneous)

52. L-methionine transport via ABC system (periplasm)
   ATP [cytosol] + H2O [cytosol] + L-Methionine [periplasm] => ADP [cytosol] + H+ [cytosol] + L-Methionine [cytosol] + Phosphate [cytosol]
   Genes: WP_076696710.1 and WP_076696712.1 and WP_076696714.1 and WP_076696716.1

53. Methanesulfonate transport via ABC system (periplasm)
   ATP [cytosol] + H2O [cytosol] + Methanesulfonate [periplasm] => ADP [cytosol] + H+ [cytosol] + Methanesulfonate [cytosol] + Phosphate [cytosol]
   Genes: WP_076699704.1 and WP_076702235.1 and WP_076705926.1

54. Nitrate transport in via proton symport (periplasm)
   H+ [periplasm] + Nitrate [periplasm] => H+ [cytosol] + Nitrate [cytosol]

55. Phosphatidate transport via ABC system (n-C12:0, periplasm)
   ATP [cytosol] + H2O [cytosol] + 1,2-didodecanoyl-sn-glycerol 3-phosphate [cytosol] => ADP [cytosol] + H+ [cytosol] + Phosphate [cytosol] + 1,2-didodecanoyl-sn-glycerol 3-phosphate [periplasm]
   Genes: WP_076699754.1 or WP_076702791.1

56. Phosphatidate transport via ABC system (n-C14:0, periplasm)
   ATP [cytosol] + H2O [cytosol] + 1,2-ditetradecanoyl-sn-glycerol 3-phosphate [cytosol] => ADP [cytosol] + H+ [cytosol] + Phosphate [cytosol] + 1,2-ditetradecanoyl-sn-glycerol 3-phosphate [periplasm]
   Genes: WP_076699754.1 or WP_076702791.1

57. Phosphatidate transport via ABC system (n-C14:1, periplasm)
   ATP [cytosol] + H2O [cytosol] + 1,2-ditetradec-7-enoyl-sn-glycerol 3-phosphate [cytosol] => ADP [cytosol] + H+ [cytosol] + Phosphate [cytosol] + 1,2-ditetradec-7-enoyl-sn-glycerol 3-phosphate [periplasm]
   Genes: WP_076699754.1 or WP_076702791.1

58. Phosphatidate transport via ABC system (n-C16:0, periplasm)
   ATP [cytosol] + H2O [cytosol] + 1,2-dihexadecanoyl-sn-glycerol 3-phosphate [cytosol] => ADP [cytosol] + H+ [cytosol] + Phosphate [cytosol] + 1,2-dihexadecanoyl-sn-glycerol 3-phosphate [periplasm]
   Genes: WP_076699754.1 or WP_076702791.1

59. Phosphatidate transport via ABC system (n-C16:1, periplasm)
   ATP [cytosol] + H2O [cytosol] + 1,2-dihexadec-9-enoyl-sn-glycerol 3-phosphate [cytosol] => ADP [cytosol] + H+ [cytosol] + Phosphate [cytosol] + 1,2-dihexadec-9-enoyl-sn-glycerol 3-phosphate [periplasm]
   Genes: WP_076699754.1 or WP_076702791.1

60. Phosphatidate transport via ABC system (n-C18:0, periplasm)
   ATP [cytosol] + H2O [cytosol] + 1,2-dioctadecanoyl-sn-glycerol 3-phosphate [cytosol] => ADP [cytosol] + H+ [cytosol] + Phosphate [cytosol] + 1,2-dioctadecanoyl-sn-glycerol 3-phosphate [periplasm]
   Genes: WP_076699754.1 or WP_076702791.1

61. Phosphatidate transport via ABC system (n-C18:1, periplasm)
   ATP [cytosol] + H2O [cytosol] + 1,2-dioctadec-11-enoyl-sn-glycerol 3-phosphate [cytosol] => ADP [cytosol] + H+ [cytosol] + Phosphate [cytosol] + 1,2-dioctadec-11-enoyl-sn-glycerol 3-phosphate [periplasm]
   Genes: WP_076699754.1 or WP_076702791.1

62. Phenylacetic acid transport via sodium symport MSF
   Sodium [periplasm] + Phenylacetic acid [periplasm] <=> Sodium [cytosol] + Phenylacetic acid [cytosol]

63. Phosphatidylethanolamine transport via ABC system (n-C12:0, periplasm)
   ATP [cytosol] + H2O [cytosol] + Phosphatidylethanolamine (didodecanoyl, n-C12:0) [cytosol] => ADP [cytosol] + H+ [cytosol] + Phosphate [cytosol] + Phosphatidylethanolamine (didodecanoyl, n-C12:0) [periplasm]
   Genes: WP_076699005.1 or WP_076699754.1 or WP_076702791.1

64. Phosphatidylethanolamine transport via ABC system (n-C14:0, periplasm)
   ATP [cytosol] + H2O [cytosol] + Phosphatidylethanolamine (ditetradecanoyl, n-C14:0) [cytosol] => ADP [cytosol] + H+ [cytosol] + Phosphate [cytosol] + Phosphatidylethanolamine (ditetradecanoyl, n-C14:0) [periplasm]
   Genes: WP_076699754.1 or WP_076702791.1

65. Phosphatidylethanolamine transport via ABC system (n-C14:1, periplasm)
   ATP [cytosol] + H2O [cytosol] + Phosphatidylethanolamine (ditetradec-7-enoyl, n-C14:1) [cytosol] => ADP [cytosol] + H+ [cytosol] + Phosphate [cytosol] + Phosphatidylethanolamine (ditetradec-7-enoyl, n-C14:1) [periplasm]
   Genes: WP_076699754.1 or WP_076702791.1

66. Phosphatidylethanolamine transport via ABC system (n-C16:0, periplasm)
   ATP [cytosol] + H2O [cytosol] + Phosphatidylethanolamine (dihexadecanoyl, n-C16:0) [cytosol] => ADP [cytosol] + H+ [cytosol] + Phosphate [cytosol] + Phosphatidylethanolamine (dihexadecanoyl, n-C16:0) [periplasm]
   Genes: WP_076699005.1 or WP_076699754.1 or WP_076702791.1

67. Phosphatidylethanolamine transport via ABC system (n-C16:1, periplasm)
   ATP [cytosol] + H2O [cytosol] + Phosphatidylethanolamine (dihexadec-9enoyl, n-C16:1) [cytosol] => ADP [cytosol] + H+ [cytosol] + Phosphate [cytosol] + Phosphatidylethanolamine (dihexadec-9enoyl, n-C16:1) [periplasm]
   Genes: WP_076699005.1 or WP_076699754.1 or WP_076702791.1

68. Phosphatidylethanolamine transport via ABC system (n-C18:0, periplasm)
   ATP [cytosol] + H2O [cytosol] + Phosphatidylethanolamine (dioctadecanoyl, n-C18:0) [cytosol] => ADP [cytosol] + H+ [cytosol] + Phosphate [cytosol] + Phosphatidylethanolamine (dioctadecanoyl, n-C18:0) [periplasm]
   Genes: WP_076699005.1 or WP_076699754.1 or WP_076702791.1

69. Phosphatidylethanolamine transport via ABC system (n-C18:1, periplasm)
   ATP [cytosol] + H2O [cytosol] + Phosphatidylethanolamine (dioctadec-11-enoyl, n-C18:1) [cytosol] => ADP [cytosol] + H+ [cytosol] + Phosphate [cytosol] + Phosphatidylethanolamine (dioctadec-11-enoyl, n-C18:1) [periplasm]
   Genes: WP_076699005.1 or WP_076699754.1 or WP_076702791.1

70. Phosphatidylglycerol transport via ABC system (n-C12:0, periplasm)
   ATP [cytosol] + H2O [cytosol] + Phosphatidylglycerol (didodecanoyl, n-C12:0) [cytosol] => ADP [cytosol] + H+ [cytosol] + Phosphate [cytosol] + Phosphatidylglycerol (didodecanoyl, n-C12:0) [periplasm]
   Genes: WP_076699754.1 or WP_076702791.1

71. Phosphatidylglycerol transport via ABC system (n-C14:0, periplasm)
   ATP [cytosol] + H2O [cytosol] + Phosphatidylglycerol (ditetradecanoyl, n-C14:0) [cytosol] => ADP [cytosol] + H+ [cytosol] + Phosphate [cytosol] + Phosphatidylglycerol (ditetradecanoyl, n-C14:0) [periplasm]
   Genes: WP_076699754.1 or WP_076702791.1

72. Phosphatidylglycerol transport via ABC system (n-C14:1, periplasm)
   ATP [cytosol] + H2O [cytosol] + Phosphatidylglycerol (ditetradec-7-enoyl, n-C14:1) [cytosol] => ADP [cytosol] + H+ [cytosol] + Phosphate [cytosol] + Phosphatidylglycerol (ditetradec-7-enoyl, n-C14:1) [periplasm]
   Genes: WP_076699754.1 or WP_076702791.1

73. Phosphatidylglycerol transport via ABC system (n-C16:0, periplasm)
   ATP [cytosol] + H2O [cytosol] + Phosphatidylglycerol (dihexadecanoyl, n-C16:0) [cytosol] => ADP [cytosol] + H+ [cytosol] + Phosphate [cytosol] + Phosphatidylglycerol (dihexadecanoyl, n-C16:0) [periplasm]
   Genes: WP_076699754.1 or WP_076702791.1

74. Phosphatidylglycerol transport via ABC system (n-C16:1, periplasm)
   ATP [cytosol] + H2O [cytosol] + Phosphatidylglycerol (dihexadec-9-enoyl, n-C16:1) [cytosol] => ADP [cytosol] + H+ [cytosol] + Phosphate [cytosol] + Phosphatidylglycerol (dihexadec-9-enoyl, n-C16:1) [periplasm]
   Genes: WP_076699754.1 or WP_076702791.1

75. Phosphatidylglycerol transport via ABC system (n-C18:0, periplasm)
   ATP [cytosol] + H2O [cytosol] + Phosphatidylglycerol (dioctadecanoyl, n-C18:0) [cytosol] => ADP [cytosol] + H+ [cytosol] + Phosphate [cytosol] + Phosphatidylglycerol (dioctadecanoyl, n-C18:0) [periplasm]
   Genes: WP_076699754.1 or WP_076702791.1

76. Phosphatidylglycerol transport via ABC system (n-C18:1, periplasm)
   ATP [cytosol] + H2O [cytosol] + Phosphatidylglycerol (dioctadec-11-enoyl, n-C18:1) [cytosol] => ADP [cytosol] + H+ [cytosol] + Phosphate [cytosol] + Phosphatidylglycerol (dioctadec-11-enoyl, n-C18:1) [periplasm]
   Genes: WP_076699754.1 or WP_076702791.1

77. Phosphatidylglycerophosphate transport via ABC system (n-C12:0, periplasm)
   ATP [cytosol] + H2O [cytosol] + Phosphatidylglycerophosphate (didodecanoyl, n-C12:0) [cytosol] => ADP [cytosol] + H+ [cytosol] + Phosphate [cytosol] + Phosphatidylglycerophosphate (didodecanoyl, n-C12:0) [periplasm]
   Genes: WP_076699005.1 or WP_076699754.1 or WP_076702791.1

78. Phosphatidylglycerophosphate transport via ABC system (n-C14:0, periplasm)
   ATP [cytosol] + H2O [cytosol] + Phosphatidylglycerophosphate (ditetradecanoyl, n-C14:0) [cytosol] => ADP [cytosol] + H+ [cytosol] + Phosphate [cytosol] + Phosphatidylglycerophosphate (ditetradecanoyl, n-C14:0) [periplasm]
   Genes: WP_076699754.1 or WP_076702791.1

79. Phosphatidylglycerophosphate transport via ABC system (n-C14:1, periplasm)
   ATP [cytosol] + H2O [cytosol] + Phosphatidylglycerophosphate (ditetradec-7-enoyl, n-C14:1) [cytosol] => ADP [cytosol] + H+ [cytosol] + Phosphate [cytosol] + Phosphatidylglycerophosphate (ditetradec-7-enoyl, n-C14:1) [periplasm]
   Genes: WP_076699754.1 or WP_076702791.1

80. Phosphatidylglycerophosphate transport via ABC system (n-C16:0, periplasm)
   ATP [cytosol] + H2O [cytosol] + Phosphatidylglycerophosphate (dihexadecanoyl, n-C16:0) [cytosol] => ADP [cytosol] + H+ [cytosol] + Phosphate [cytosol] + Phosphatidylglycerophosphate (dihexadecanoyl, n-C16:0) [periplasm]
   Genes: WP_076699005.1 or WP_076699754.1 or WP_076702791.1

81. Phosphatidylglycerophosphate transport via ABC system (n-C16:1, periplasm)
   ATP [cytosol] + H2O [cytosol] + Phosphatidylglycerophosphate (dihexadec-9-enoyl, n-C16:1) [cytosol] => ADP [cytosol] + H+ [cytosol] + Phosphate [cytosol] + Phosphatidylglycerophosphate (dihexadec-9-enoyl, n-C16:1) [periplasm]
   Genes: WP_076699005.1 or WP_076699754.1 or WP_076702791.1

82. Phosphatidylglycerophosphate transport via ABC system (n-C18:0, periplasm)
   ATP [cytosol] + H2O [cytosol] + Phosphatidylglycerophosphate (dioctadecanoyl, n-C18:0) [cytosol] => ADP [cytosol] + H+ [cytosol] + Phosphate [cytosol] + Phosphatidylglycerophosphate (dioctadecanoyl, n-C18:0) [periplasm]
   Genes: WP_076699005.1 or WP_076699754.1 or WP_076702791.1

83. Phosphatidylglycerophosphate transport via ABC system (n-C18:1, periplasm)
   ATP [cytosol] + H2O [cytosol] + Phosphatidylglycerophosphate (dioctadec-11-enoyl, n-C18:1) [cytosol] => ADP [cytosol] + H+ [cytosol] + Phosphate [cytosol] + Phosphatidylglycerophosphate (dioctadec-11-enoyl, n-C18:1) [periplasm]
   Genes: WP_076699005.1 or WP_076699754.1 or WP_076702791.1

84. Propanal transport via channel (periplasm)
   Propanal [cytosol] <=> Propanal [periplasm]

85. H+/Propionate symporter (periplasm)
   H+ [periplasm] + Propionate (n-C3:0) [periplasm] => H+ [cytosol] + Propionate (n-C3:0) [cytosol]
   Genes: WP_076703090.1

86. Na+/Propionate symporter (periplasm)
   Sodium [periplasm] + Propionate (n-C3:0) [periplasm] => Sodium [cytosol] + Propionate (n-C3:0) [cytosol]
   Genes: WP_076703090.1

87. L-proline transport via ABC system (periplasm)
   ATP [cytosol] + H2O [cytosol] + L-Proline [periplasm] => ADP [cytosol] + H+ [cytosol] + Phosphate [cytosol] + L-Proline [cytosol]
   Genes: (WP_076694838.1 and WP_083716726.1) or (WP_076696927.1 and WP_076696931.1 and WP_076696939.1) or (WP_076696710.1 and WP_076696712.1 and WP_076696714.1 and WP_076696716.1) or (WP_076704549.1 and WP_076704551.1 and WP_076704565.1 and WP_076704569.1 and WP_076704571.1)

88. L-Prolinylglycine (Pro-Gly) transport via ABC system (periplasm)
   ATP [cytosol] + H2O [cytosol] + L-Prolinylglycine [periplasm] => ADP [cytosol] + H+ [cytosol] + Phosphate [cytosol] + L-Prolinylglycine [cytosol]
   Genes: (WP_076693972.1 and WP_076694664.1 and WP_076694670.1 and WP_076694673.1 and WP_076699785.1) or (WP_076694386.1 and WP_076694664.1 and WP_076694673.1 and WP_076694679.1 and WP_083716703.1) or (WP_076694664.1 and WP_076694670.1 and WP_076694673.1 and WP_076694679.1 and WP_076699785.1) or (WP_076694664.1 and WP_076694670.1 and WP_076694673.1 and WP_076699785.1 and WP_076703012.1)

89. Putrescine transport via ABC system (periplasm), EC 3.6.3.31
   ATP [cytosol] + H2O [cytosol] + Putrescine [periplasm] => ADP [cytosol] + H+ [cytosol] + Phosphate [cytosol] + Putrescine [cytosol]
   Genes: WP_076701585.1 or (WP_076693996.1 and WP_076694002.1 and WP_076703222.1 and WP_076703225.1) or (WP_076698260.1 and WP_076698273.1 and WP_076698276.1 and WP_076698279.1) or (WP_076698273.1 and WP_076698276.1 and WP_076698279.1 and WP_076705854.1) or (WP_076701585.1 and WP_076701590.1 and WP_076701594.1 and WP_076701599.1)

90. Pyridoxamine import
   Pyridoxamine [periplasm] => Pyridoxamine [cytosol]

91. Pyruvate reversible transport via proton symport (periplasm)
   H+ [periplasm] + Pyruvate [periplasm] <=> H+ [cytosol] + Pyruvate [cytosol]
   Genes: WP_076703090.1

92. Pyruvate transport via sodium symport
   Sodium [periplasm] + Pyruvate [periplasm] => Sodium [cytosol] + Pyruvate [cytosol]
   Genes: WP_076703090.1

93. D-ribose transport via ABC system (periplasm), EC 3.6.3.17
   ATP [cytosol] + H2O [cytosol] + D-Ribose [periplasm] => ADP [cytosol] + H+ [cytosol] + Phosphate [cytosol] + D-Ribose [cytosol]
   Genes: WP_076694272.1 or (WP_076694272.1 and WP_076695756.1 and WP_076706193.1) or (WP_076695081.1 and WP_076695756.1 and WP_076706193.1)

94. Salmochelin S4 transport via ABC system periplasm
   ATP [cytosol] + H2O [cytosol] + Salmochelin-S4 [cytosol] => ADP [cytosol] + H+ [cytosol] + Phosphate [cytosol] + Salmochelin-S4 [periplasm]
   Genes: WP_076700188.1 or WP_076706009.1

95. Sulfoacetate transport via ABC system (periplasm)
   ATP [cytosol] + H2O [cytosol] + Sulfoacetate [periplasm] => ADP [cytosol] + H+ [cytosol] + Phosphate [cytosol] + Sulfoacetate [cytosol]
   Genes: WP_076699704.1 and WP_076702235.1 and WP_076705926.1

96. Taurine transport via ABC system (periplasm), EC 3.6.3.36
   ATP [cytosol] + H2O [cytosol] + Taurine [periplasm] => ADP [cytosol] + H+ [cytosol] + Phosphate [cytosol] + Taurine [cytosol]
   Genes: WP_076699704.1 and WP_076702235.1 and WP_076705926.1

97. UHBZ1t LPAREN pp RPAREN
   H+ [periplasm] + 4-Hydroxybenzoate [periplasm] <=> 4-Hydroxybenzoate [cytosol] + H+ [cytosol]
   Genes: WP_076703807.1

98. Uridine transport in via proton symport (periplasm)
   H+ [periplasm] + Uridine [periplasm] <=> H+ [cytosol] + Uridine [cytosol]

99. L-valine transport via ABC system (periplasm)
   ATP [cytosol] + H2O [cytosol] + L-Valine [periplasm] => ADP [cytosol] + H+ [cytosol] + Phosphate [cytosol] + L-Valine [cytosol]
   Genes: (WP_076696710.1 and WP_076696712.1 and WP_076696714.1 and WP_076696716.1) or (WP_076694735.1 and WP_076694737.1 and WP_076694739.1 and WP_076697415.1 and WP_076706359.1)

100. L-arabinose transport via proton symport (periplasm)
   L-Arabinose [periplasm] + H+ [periplasm] <=> L-Arabinose [cytosol] + H+ [cytosol]

101. L-arabinose transport via proton antiport (periplasm)
   L-Arabinose [cytosol] + H+ [periplasm] => H+ [cytosol] + L-Arabinose [periplasm]
   Genes: WP_076705666.1

102. L-arginine transport via ABC system (periplasm), EC 3.6.3.21
   ATP [cytosol] + H2O [cytosol] + L-Arginine [periplasm] => ADP [cytosol] + L-Arginine [cytosol] + H+ [cytosol] + Phosphate [cytosol]
   Genes: WP_076696710.1 and WP_076696712.1 and WP_076696714.1 and WP_076696716.1

103. L-arginine transport out via proton antiport (cytoplasm to periplasm)
   L-Arginine [cytosol] + H+ [periplasm] => H+ [cytosol] + L-Arginine [periplasm]
   Genes: WP_076702903.1

104. Arsenate reversible transport via symport (periplasm)
   H+ [periplasm] + Arsenate [periplasm] <=> Arsenate [cytosol] + H+ [cytosol]

105. Arsenate transporter via sodium antiport (periplasm)
   Arsenate [cytosol] + Sodium [periplasm] => Sodium [cytosol] + Arsenate [periplasm]
   Genes: WP_076705954.1

106. L-cysteine export via ABC system (cytoplasm to periplasm), EC 3.6.3.21
   ATP [cytosol] + L-Cysteine [cytosol] + H2O [cytosol] => ADP [cytosol] + H+ [cytosol] + Phosphate [cytosol] + L-Cysteine [periplasm]
   Genes: WP_076701084.1 and WP_076701087.1

107. L-cysteine uptake via ABC system (periplasm), EC 3.6.3.21
   ATP [cytosol] + H2O [cytosol] + L-Cysteine [periplasm] => ADP [cytosol] + L-Cysteine [cytosol] + H+ [cytosol] + Phosphate [cytosol]
   Genes: WP_076697485.1 and WP_076697488.1 and WP_076702806.1

108. L-cysteine export via facilitated transport
   L-Cysteine [cytosol] => L-Cysteine [periplasm]
   Genes: WP_076699955.1 or WP_076701997.1

109. Glutathione export via ABC system (cytoplasm to periplasm)
   ATP [cytosol] + Reduced glutathione [cytosol] + H2O [cytosol] => ADP [cytosol] + H+ [cytosol] + Phosphate [cytosol] + Reduced glutathione [periplasm]
   Genes: WP_076701084.1 and WP_076701087.1

110. Reduced glutathione via ABC system (periplasm)
   ATP [cytosol] + H2O [cytosol] + Reduced glutathione [periplasm] => ADP [cytosol] + Reduced glutathione [cytosol] + H+ [cytosol] + Phosphate [cytosol]
   Genes: (WP_076694998.1 and WP_076697768.1 and WP_076700981.1 and WP_076704294.1) or (WP_076694998.1 and WP_076698779.1 and WP_076700981.1 and WP_076704294.1) or (WP_076698779.1 and WP_076699794.1 and WP_076700981.1 and WP_076704294.1)

111. Indole transport via proton symport, irreversible (periplasm)
   H+ [cytosol] + Indole [cytosol] => H+ [periplasm] + Indole [periplasm]
   Genes: WP_076697462.1 or (WP_076697462.1 and WP_076697466.1) or (WP_076697462.1 and WP_076697466.1 and WP_076702777.1)

112. Indole transport via proton symport, reversible (periplasm)
   H+ [periplasm] + Indole [periplasm] <=> H+ [cytosol] + Indole [cytosol]

113. Lactose transport via proton aniport (periplasm)
   Lactose [cytosol] + H+ [periplasm] => H+ [cytosol] + Lactose [periplasm]
   Genes: WP_076705666.1

114. Lactose transport via proton symport (periplasm)
   H+ [periplasm] + Lactose [periplasm] <=> H+ [cytosol] + Lactose [cytosol]

115. Melibiose transport in via symport (periplasm)
   H+ [periplasm] + Melibiose [periplasm] => H+ [cytosol] + Melibiose [cytosol]

116. Melibiose transport in via antiport (periplasm)
   Melibiose [cytosol] + H+ [periplasm] => H+ [cytosol] + Melibiose [periplasm]
   Genes: WP_076705666.1

117. Spermidine transport via ABC system (periplasm), EC 3.6.3.31
   ATP [cytosol] + H2O [cytosol] + Spermidine [periplasm] => ADP [cytosol] + H+ [cytosol] + Phosphate [cytosol] + Spermidine [cytosol]
   Genes: (WP_076693996.1 and WP_076694002.1 and WP_076703222.1 and WP_076703225.1) or (WP_076701585.1 and WP_076701590.1 and WP_076701594.1 and WP_076701599.1)

118. Spermidine transport out via proton antiport (periplasm)
   Spermidine [cytosol] + H+ [periplasm] => H+ [cytosol] + Spermidine [periplasm]

119. L-threonine efflux transport via proton antiport (periplasm)
   L-Threonine [cytosol] + H+ [periplasm] => H+ [cytosol] + L-Threonine [periplasm]
   Genes: WP_076696975.1

120. L-threonine reversible transport via proton symport (periplasm)
   H+ [periplasm] + L-Threonine [periplasm] <=> H+ [cytosol] + L-Threonine [cytosol]

Genes: WP_076703807.1, WP_076703090.1, WP_076694852.1, WP_076706048.1, WP_076693970.1, WP_076694201.1, WP_076696035.1, WP_076698779.1, WP_076705713.1, WP_076698770.1, WP_076693972.1, WP_076694664.1, WP_076694670.1, WP_076694673.1, WP_076699785.1, WP_076698773.1, WP_076694386.1, WP_076694679.1, WP_083716703.1, WP_076703012.1, WP_076705666.1, WP_076696710.1, WP_076696712.1, WP_076696714.1, WP_076696716.1, WP_076702903.1, WP_076705954.1, WP_076699704.1, WP_076702235.1, WP_076705926.1, WP_076698335.1, WP_076701084.1, WP_076701087.1, WP_076697485.1, WP_076697488.1, WP_076702806.1, WP_076699955.1, WP_076701997.1, WP_076699660.1, WP_076700188.1, WP_076706009.1, WP_076702392.1, WP_076702395.1, WP_076702399.1, WP_076706032.1, WP_076698037.1, WP_076696927.1, WP_076696931.1, WP_076696939.1, WP_076694998.1, WP_076697768.1, WP_076700981.1, WP_076704294.1, WP_076699794.1, WP_076704549.1, WP_076704551.1, WP_076704565.1, WP_076704569.1, WP_076704571.1, WP_076694735.1, WP_076694737.1, WP_076694739.1, WP_076697415.1, WP_076706359.1, WP_076697462.1, WP_076697466.1, WP_076702777.1, WP_076699754.1, WP_076702791.1, WP_076700611.1, WP_076699005.1, WP_076694838.1, WP_083716726.1, WP_076701585.1, WP_076693996.1, WP_076694002.1, WP_076703222.1, WP_076703225.1, WP_076698260.1, WP_076698273.1, WP_076698276.1, WP_076698279.1, WP_076705854.1, WP_076701590.1, WP_076701594.1, WP_076701599.1, WP_076694272.1, WP_076695756.1, WP_076706193.1, WP_076695081.1, WP_076696975.1

Subsystem: Transport, Inner Membrane